Organism: Shigella dysenteriae Sd197. Proteins placed by automatic annotation (unreviewed entries).

Member. Genes: entD (SDY_0511, Q32IY9)
  apo-[peptidyl-carrier protein] + CoA = holo-[peptidyl-carrier protein] + adenosine 3',5'-bisphosphate + H(+) [RHEA:46228]
  apo-[aryl-carrier protein] + CoA = holo-[aryl-carrier protein] + adenosine 3',5'-bisphosphate + H(+) [RHEA:48404]

Pathway: enterobactin biosynthesis (siderophore biosynthesis) in Shigella dysenteriae Sd197.
